EMBL GEMs Maritimibacter alkaliphilus HTCC2654: Alanine and Aspartate Metabolism
Organism: Maritimibacter alkaliphilus HTCC2654
6 reactions and 8 genes.
The model file names no subsystems; reactions are grouped by the subsystem or pathway that their identifiers have in BiGG, VMH, KEGG or MetaCyc, so a group may be only a fragment of its pathway.

1. Alanine racemase (ALAR), EC 5.1.1.1
   L-Alanine <-> D-Alanine  (cytosol)
   Genes: WP_008328340.1

2. L-asparaginase (ASNN), EC 3.5.1.38
   L-Asparagine + H2O -> L-Aspartate + Ammonium  (cytosol)
   Genes: WP_008330496.1

3. L-aspartate oxidase (ASPO1), EC 1.4.3.2
   L-Aspartate + H2O + O2 -> Hydrogen peroxide + Ammonium + Oxaloacetate  (cytosol)
   Genes: WP_008333840.1

4. Aspartate transaminase (ASPTA), EC 2.6.1.1
   2-Oxoglutarate + L-Aspartate <-> L-Glutamate + Oxaloacetate  (cytosol)
   Genes: WP_008328043.1 or WP_008328719.1 or WP_008329675.1 or WP_008333928.1

5. E L-alanine-alpha-keto acid aminotransferase (ASPTA6), EC 2.6.1.12
   L-Alanine + Oxaloacetate <-> L-Aspartate + Pyruvate  (cytosol)
   Genes: WP_008330471.1

6. L-asparaginase (ASNNpp), EC 3.5.1.38
   L-Asparagine + H2O -> L-Aspartate + Ammonium  (periplasm)
   Genes: WP_008330496.1